Organism: Lotus japonicus
Source: MapMan bin assignment (MapMan store resource 543)

Acyl-CoA:diacylglycerol acyltransferase activities (4):
lotjagi2g1v0351900, lotjagi4g1v0141000, lotjagi4g1v0311100, lotjagi4g1v0316500

Phospholipid:diacylglycerol acyltransferase activities (3):
lotjagi4g1v0327500, lotjagi3g1v0481600, lotjagi3g1v0417200

MapMan bin: Lipid metabolism > glycerolipid metabolism > triacylglycerol biosynthesis
Identifier: 5.2.3
Parent bin: Lipid metabolism > glycerolipid metabolism
Child terms with annotated genes: Lipid metabolism > glycerolipid metabolism > triacylglycerol biosynthesis > acyl-CoA:diacylglycerol acyltransferase activities (4); Lipid metabolism > glycerolipid metabolism > triacylglycerol biosynthesis > phospholipid:diacylglycerol acyltransferase activities (3)
